D-glucuronate degradation III in Roseitalea porphyridii
Subsystem of Roseitalea-porphyridii (paromita98/RECONSTRUCTION-OF-GENOME-SCALE-METABOLIC-MODEL), a genome-scale metabolic model of Roseitalea porphyridii. It holds 4 reactions.

1. D-galacturonate:NAD+ 1-oxidoreductase (rxn01456_c0), EC 1.1.1.203, 1.2.1.35
   H2O + NAD + D-Galacturonate ⇌ 2 H+ + NADH + D-Mucic acid  (cytosol)
   KEGG R01981; MetaNetX MNXR107259

2. D-galacturonate:NAD+ 1-oxidoreductase (rxn15291_c0), EC 1.1.1.203, 1.2.1.35
   H2O + NAD + galacturonate ⇌ 2 H+ + NADH + D-Mucic acid  (cytosol)

3. D-glucuronate:NAD+ 1-oxidoreductase (rxn16284_c0), EC 1.1.1.203, 1.2.1.35
   H2O + NAD + Glucuronate ⇌ 2 H+ + NADH + Glucarate  (cytosol)

4. D-glucuronate:NAD+ 1-oxidoreductase (rxn16285_c0), EC 1.1.1.203, 1.2.1.35
   H2O + NAD + beta-D-Glucuronic acid ⇌ 2 H+ + NADH + Glucarate  (cytosol)